CRISPR-Cas system in Magnetococcus marinus MC-1

Genome GCF_000014865.1 (Alphaproteobacteria); 8 of 46 orthologous groups present.

- Cas3, CRISPR-Cas type I system-associated endonuclease/helicase Cas3 (COG1203): MMC1_RS18050 (WP_011715060.1, 829 aa)
- Cas2, CRISPR/Cas system-associated endoribonuclease Cas2 (COG1343): MMC1_RS18080 (WP_011715066.1, 95 aa)
- Cas4, CRISPR/Cas system-associated exonuclease Cas4, RecB family (COG1468): MMC1_RS18070 (WP_011715064.1, 218 aa)
- Cas1, CRISPR-Cas system-associated integrase Cas1 (COG1518): MMC1_RS18075 (WP_011715065.1, 341 aa)
- Csa3, CRISPR-associated protein Csa3, CARF domain (COG3415): MMC1_RS13235 (WP_011714195.1, 355 aa)
- Cas7, CRISPR-Cas system type I effector complex subunit Cas7,  RAMP superfamily (COG3649): MMC1_RS18065 (WP_011715063.1, 272 aa)
- Csm6, CRISPR-Cas system-associated protein Csm6, contains CARF domain (COG4006): MMC1_RS15915 (WP_011714660.1, 371 aa)
- Cas8c, CRISPR-Cas system type I-C effector complex large subunit Cas8c (COG5941): MMC1_RS18060 (WP_011715062.1, 647 aa)
Not found in this genome: Csm5 (COG1332), Cmr4 (COG1336), Csm3 (COG1337), Cas10 (COG1353), Cmr1 (COG1367), Csm2 (COG1421), Csx1 (COG1517), Csm4 (COG1567), Cas6 (COG1583), Cmr6 (COG1604), Cas5 (COG1688), Cmr3 (COG1769), Cas7 (COG1857), Cas3 (COG2254), Cmr5 (COG3337), Cas9 (COG3513), Cas4 (COG4343), Cas6a (COG5551), Cas10d (COG5930), Cas12a (COG5931), Cas3f (COG5932), Cas5f (COG5933), Cas6e (COG5934), Cas6f (COG5935), Cas7f (COG5936), Cas8a4 (COG5937), Cas8b1 (COG5938), Cas8b2 (COG5939), Cas8b3 (COG5940), Cas8e (COG5942), Cas8f (COG5943), Cas8g1 (COG5944), Csb1gr7 (COG5945), Csb5gr5 (COG5946), Csc1gr5 (COG5947), Csc2gr7 (COG5948), Cse2gr11 (COG5949), Csx10gr5 (COG5950)
